Krtap4-6
Organism: Mus musculus (translated from human by orthology)
Evidence: text mining, prediction, high-throughput screens or automatic expansion of pathway diagrams; not curated as such by hand
Identifier: Q3V4B7

Text-mined or predicted regulation:
1. Hif1a (Hypoxia-inducible factor 1-alpha) regulates transcription of Krtap4-6 [HTRIdb, PAZAR, DoRothEA confidence D; PMID 19828020]
2. Transcription factors without a cited paper, each regulates transcription of Krtap4-6: E2f1 [PAZAR, DoRothEA confidence D]